A KEGG organism pathway
Organism: Marasmius oreades (fairy-ring mushroom) (Eukaryotes > Fungi > Basidiomycetes > Agaricomycetes)
Derived from the reference map by orthology, which does not show that the pathway is active here.

[Genes]
* DYNC1H1 (66078932): Cytoplasmic dynein 1 heavy chain 1 [K10413]
* E1B28_007457 (66076533): uncharacterized protein [K10415]
* E1B28_004687 (66073763): uncharacterized protein [K10416]
* E1B28_007221 (66076297): uncharacterized protein [K10418]
* E1B28_012201 (66081276): uncharacterized protein [K10419]
* E1B28_001826 (66070902): uncharacterized protein [K04648]
* E1B28_012187 (66081262): uncharacterized protein [K10426]
* E1B28_010201 (66079277): uncharacterized protein [K10427]
* E1B28_001340 (66070416): uncharacterized protein [K10428]
* ACTIN2 (66070165): Actin-2 [K16575]
* E1B28_011079 (66080154): uncharacterized protein [K16576]
* E1B28_012541 (66081616): uncharacterized protein [K10364]
* E1B28_011055 (66080130): uncharacterized protein [K10365]
* E1B28_008564 (66077640): uncharacterized protein [K16536]
* TUB1A (66073237): Tubulin alpha-1A chain [K07374]
* TUB1B (66073238): Tubulin beta chain [K07374]
* E1B28_003232 (66072308): beta-tubulin [K07375]
* TUBB2 (66080680): Tubulin beta-2 chain [K07375]
* TUB4 (66071751): gamma-tubulin [K10389]
* E1B28_008827 (66077903): uncharacterized protein [K10396; EC 5.6.1.3]
* E1B28_003939 (66073015): uncharacterized protein [K10392]
* E1B28_008829 (66077905): uncharacterized protein [K10398]
* E1B28_000834 (66069910): uncharacterized protein [K10402]
* E1B28_008248 (66077324): uncharacterized protein [K11498]
* E1B28_004586 (66073662): uncharacterized protein [K10401]
* E1B28_003308 (66072384): uncharacterized protein [K10403]
* E1B28_007093 (66076169): uncharacterized protein [K10405; EC 5.6.1.4]
* MYO1 (66070569): class II myosin [K10356]
* E1B28_008587 (66077663): uncharacterized protein [K10357]
* E1B28_005926 (66075002): uncharacterized protein [K10352]
* E1B28_000856 (66069932): uncharacterized protein [K12757]
* ACT1_1 (66072897): actin [K10355]
* ACT2 (66079304): Actin-2 [K05692, K10355]
* ACT1_2 (66082560): actin [K10355]
* E1B28_007572 (66076648): uncharacterized protein [K17945]

Name of this pathway: Motor proteins - Marasmius oreades (fairy-ring mushroom)
KEGG pathway more04814
Class: Cellular Processes > Cell motility
